Organism: Phyllostachys heterocycla
Source: PlantRegMap
Method: promoter motif matches that lie in conserved elements or pass the FunTFBS conservation filter

Targets with a functional binding site (FunTFBS) (2):
PH01000191G0340, PH01001624G0310

Targets with a motif in a conserved element (28):
PH01005966G0040, PH01001247G0490, PH01002305G0370, PH01000343G0880, PH01000820G0110, PH01001037G0010, PH01000316G0900, PH01003720G0060, PH01001299G0500, PH01001405G0120, PH01002197G0120, PH01000891G0360, PH01003190G0100, PH01000891G0190, PH01001255G0270, PH01000000G4160, PH01001343G0440, PH01001260G0160, PH01000591G0700, PH01000441G0580, PH01000058G0190, PH01000251G0250, PH01000206G1340, PH01001050G0370, PH01001123G0290,
PH01000144G1050, PH01000223G0420, PH01000049G1410

Regulon: PH01003119G0170 targets
